Gut microbiome atlas model msp_1206: Citrate cycle (TCA cycle)
Organism: unclassified Clostridiales 2 (metagenomic species pangenome msp_1206)
3 reactions.
The model file names no subsystems; reactions are grouped by the subsystem or pathway that their identifiers have in BiGG, VMH, KEGG or MetaCyc, so a group may be only a fragment of its pathway.

1. Pyruvate:carbon-dioxide ligase (ADP-forming) (rxn00250), EC 6.4.1.1
   ATP + Pyruvate + H2CO3 <=> ADP + Phosphate + Oxaloacetate + H+  (cytosol)

2. Isocitrate:NAD+ oxidoreductase (decarboxylating) (rxn00505), EC 1.1.1.41, 1.1.1.286
   NAD + Isocitrate => NADH + CO2 + 2-Oxoglutarate  (cytosol)

3. Succinate:ubiquinone oxidoreductase (rxn06109), EC 1.3.5.1
   Succinate + Q <=> Fumarate + QH2  (cytosol)